Organism: Selaginella moellendorffii
Source: MapMan bin assignment (PLAZA 5.0)

Genes assigned to this bin (1):
- SMO144G0175

MapMan bin: Coenzyme metabolism > iron-sulfur cluster assembly machinery > plastidial SUF system > transfer phase > scaffold protein (SUF-A)
Identifier: 7.11.1.2.1
Parent bin: Coenzyme metabolism > iron-sulfur cluster assembly machinery > plastidial SUF system > transfer phase
